Organism: Populus trichocarpa
Source: MapMan bin assignment (PLAZA 5.0)

Genes assigned to this bin (1):
- LOC7474648 (violaxanthin de-epoxidase, chloroplastic)

MapMan bin: Photosynthesis > photophosphorylation > photosystem II > photosynthetic acclimation > non-photochemical quenching (NPQ) > qE/qZ-type quenching > xanthophyll cycle > violaxanthin de-epoxidase (VDE)
Identifier: 1.1.1.5.3.1.2.1
Parent bin: Photosynthesis > photophosphorylation > photosystem II > photosynthetic acclimation > non-photochemical quenching (NPQ) > qE/qZ-type quenching > xanthophyll cycle
